Organism: Photobacterium ganghwense. Proteins placed by automatic annotation (unreviewed entries).

Other members. Genes: purR (ABT57_13010, A0A0J1HAP8)

Pathway: purine nucleotide biosynthesis (purine metabolism) in Photobacterium ganghwense.
